Solute transport > carrier-mediated transport > MFS superfamily > iron-regulated metal cation transporter (FPN)
Vanilla planifolia, MapMan bin assignment (PLAZA 5.0)

Identifier: 24.2.2.13
Parent bin: Solute transport > carrier-mediated transport > MFS superfamily

Genes assigned to this bin (3):
- HPP92_012007
- HPP92_012012
- HPP92_010606
